S-adenosyl-L-methionine biosynthesis in Caldisericum exile AZM16c01

Class: Amino-acid biosynthesis. Proteins placed by automatic annotation (unreviewed entries).

Sub-pathway: S-adenosyl-L-methionine from L-methionine
Step 1 of 1: methionine adenosyltransferase (EC 2.5.1.6). Genes: metK (CSE_10470, A0A7U6GEZ7)
  L-methionine + ATP + H2O = S-adenosyl-L-methionine + phosphate + diphosphate [RHEA:21080]
